Gut microbiome atlas model msp_1997: Fatty acid biosynthesis
Organism: unclassified Ruminococcaceae (metagenomic species pangenome msp_1997)
17 reactions.
The model file names no subsystems; reactions are grouped by the subsystem or pathway that their identifiers have in BiGG, VMH, KEGG or MetaCyc, so a group may be only a fragment of its pathway.

- ATP + Acetyl-CoA + H2CO3 <-> ADP + Phosphate + H+ + Malonyl-CoA in the cytosol. Acetyl-CoA:carbon-dioxide ligase (ADP-forming) (EC 6.4.1.2), no gene assigned.
- ATP + CoA + H+ + Palmitate -> PPi + AMP + Palmitoyl-CoA in the cytosol. Palmitate:CoA ligase (AMP-forming) (EC 6.2.1.3), no gene assigned.
- NADP + (R)-3-Hydroxybutanoyl-[acyl-carrier protein] <-> NADPH + H+ + Acetoacetyl-ACP in the cytosol. (3R)-3-Hydroxybutanoyl-[acyl-carrier protein]:NADP+ oxidoreductase (EC 1.1.1.100, 2.3.1.85, 2.3.1.86), no gene assigned.
- H+ + Octanoyl-ACP + Malonyl-acyl-carrierprotein- -> CO2 + 3-oxodecanoyl-acp + ACP in the cytosol. Octanoyl-[acyl-carrier protein]:malonyl-[acyl-carrier-protein] (EC 2.3.1.41, 2.3.1.85, 2.3.1.86, 2.3.1.179, 2.3.1.180), no gene assigned.
- NADPH + H+ + 3-oxodecanoyl-acp -> NADP + (R)-3-Hydroxydecanoyl-[acyl-carrier protein] in the cytosol. (3R)-3-Hydroxydecanoyl-[acyl-carrier-protein]:NADP+ oxidoreductase (EC 1.1.1.100, 2.3.1.85, 2.3.1.86), no gene assigned.
- H+ + Myristoyl-ACP + Malonyl-acyl-carrierprotein- -> CO2 + 3-oxohexadecanoyl-acp + ACP in the cytosol. Tetradecanoyl-[acyl-carrier protein]:malonyl-[acyl-carrier-protein] (EC 2.3.1.41, 2.3.1.85, 2.3.1.86, 2.3.1.179, 2.3.1.180), no gene assigned.
- NADPH + H+ + 3-oxohexadecanoyl-acp -> NADP + R-3-hydroxypalmitoyl-acyl-carrierprotein- in the cytosol. (3R)-3-Hydroxypalmitoyl-[acyl-carrier-protein]:NADP+ oxidoreductase (EC 1.1.1.100, 2.3.1.85, 2.3.1.86), no gene assigned.
- H+ + Dodecanoyl-ACP + Malonyl-acyl-carrierprotein- -> CO2 + 3-oxotetradecanoyl-acp + ACP in the cytosol. dodecanoyl-[acyl-carrier-protein]:malonyl-[acyl-carrier-protein] (EC 2.3.1.41, 2.3.1.85, 2.3.1.86, 2.3.1.179, 2.3.1.180), no gene assigned.
- NADPH + H+ + 3-oxotetradecanoyl-acp -> NADP + HMA in the cytosol. (3R)-3-Hydroxytetradecanoyl-[acyl-carrier-protein]:NADP+ (EC 1.1.1.100, 2.3.1.85, 2.3.1.86), no gene assigned.
- H+ + Butyryl-ACP + Malonyl-acyl-carrierprotein- -> CO2 + 3-Oxohexanoyl-[acp] + ACP in the cytosol. butyryl-[acyl-carrier protein]:malonyl-[acyl-carrier-protein] (EC 2.3.1.41, 2.3.1.85, 2.3.1.86, 2.3.1.179, 2.3.1.180), no gene assigned.
- NADPH + H+ + 3-Oxohexanoyl-[acp] -> NADP + D-3-Hydroxyhexanoyl-[acp] in the cytosol. (3R)-3-Hydroxyhexanoyl-[acyl-carrier-protein]:NADP+ oxidoreductase (EC 1.1.1.100, 2.3.1.85, 2.3.1.86), no gene assigned.
- H+ + Malonyl-acyl-carrierprotein- + Acetyl-ACP -> CO2 + Acetoacetyl-ACP + ACP in the cytosol. Acyl-[acyl-carrier-protein]:malonyl-[acyl-carrier-protein] (EC 2.3.1.41, 2.3.1.85, 2.3.1.86, 2.3.1.179, 2.3.1.180), no gene assigned.
- H+ + Decanoyl-ACP + Malonyl-acyl-carrierprotein- -> CO2 + 3-oxododecanoyl-acp + ACP in the cytosol. Decanoyl-[acyl-carrier protein]:malonyl-[acyl-carrier-protein] (EC 2.3.1.41, 2.3.1.85, 2.3.1.86, 2.3.1.179, 2.3.1.180), no gene assigned.
- NADPH + H+ + 3-oxododecanoyl-acp -> NADP + D-3-Hydroxydodecanoyl-[acp] in the cytosol. (3R)-3-Hydroxydodecanoyl-[acyl-carrier-protein]:NADP+ oxidoreductase (EC 1.1.1.100, 2.3.1.85, 2.3.1.86), no gene assigned.
- H+ + Hexanoyl-ACP + Malonyl-acyl-carrierprotein- -> CO2 + 3-oxooctanoyl-acp + ACP in the cytosol. hexanoyl-[acyl-carrier protein]:malonyl-[acyl-carrier-protein] (EC 2.3.1.41, 2.3.1.85, 2.3.1.86, 2.3.1.179, 2.3.1.180), no gene assigned.
- NADPH + H+ + 3-oxooctanoyl-acp -> NADP + (R)-3-Hydroxyoctanoyl-[acyl-carrier protein] in the cytosol. (3R)-3-Hydroxyoctanoyl-[acyl-carrier-protein]:NADP+ oxidoreductase (EC 1.1.1.100, 2.3.1.85, 2.3.1.86), no gene assigned.
- NADPH + H+ + 3-Oxostearoyl-[acp] -> NADP + 3-Hydroxystearoyl-[acp] in the cytosol. 3oxoacyl-acp reductase (c18:0) (EC 1.1.1.100), no gene assigned.